# Phototransduction - fly - Neomonachus schauinslandi (Hawaiian monk seal)
KEGG pathway nsu04745
Organism: Neomonachus schauinslandi (Hawaiian monk seal) (Eukaryotes > Animals > Mammals > Carnivora)
Derived from the reference map by orthology, which does not show that the pathway is active here.
Class: Organismal Systems > Sensory system

[Interactions and regulation (reference wiring, genes placed by orthology)]
CALM1 group (CALM1, CALM3, CALML6, CALML4, CALML5, CALM2, 110580773 [CALM], 110586587 [CALM], 110592076 [CALM], 110592156 [CALM], 110592210 [CALM]) binds MYO3B.
MYO3B binds ACTB/ACTG1.
110579709 [GNAQ]/110588033 [GNG13]/123323680 [GNG13] activates PLCB3 group (PLCB3, PLCB1, PLCB4, PLCB2).
PLCB3 group activates Diacylglycerol and D-myo-Inositol 1,4,5-trisphosphate.
Diacylglycerol activates PRKCA.
PRKCA activates TRPC4 by phosphorylation.
D-myo-Inositol 1,4,5-trisphosphate activates ITPR1.
Arachidonate activates TRPC4.
Calcium cation activates PRKCA.
Calcium cation binds CALM1 group.
Calcium cation acts indirectly on TRPC4.

[Genes]
GRK2 (110576028): beta-adrenergic receptor kinase 1 isoform X1 [K00910; EC 2.7.11.15]
GRK3 (110592467): beta-adrenergic receptor kinase 2 [K00910; EC 2.7.11.15]
CALM1 (110571658): calmodulin-1 [K02183]
CALM3 (110572919): calmodulin-3 [K02183]
CALML6 (110575336): calmodulin-like protein 6 [K02183]
110580773: calmodulin-A-like [K02183]
CALML4 (110583920): LOW QUALITY PROTEIN: calmodulin-like protein 4 [K02183]
CALML5 (110586535): calmodulin-like protein 5 [K02183]
110586587: calmodulin-like protein 3 [K02183]
CALM2 (110590483): calmodulin-2 isoform X1 [K02183]
110592076: calmodulin-1-like [K02183]
110592156: calmodulin-like [K02183]
110592210: calmodulin-1-like [K02183]
PRKCA (110570410): protein kinase C alpha type [K02677; EC 2.7.11.13]
CAMK2D (110575536): calcium/calmodulin-dependent protein kinase type II subunit delta isoform X4 [K04515; EC 2.7.11.17]
CAMK2A (110586778): calcium/calmodulin-dependent protein kinase type II subunit alpha [K04515; EC 2.7.11.17]
CAMK2G (110589302): calcium/calmodulin-dependent protein kinase type II subunit gamma isoform X1 [K04515; EC 2.7.11.17]
CAMK2B (110592665): calcium/calmodulin-dependent protein kinase type II subunit beta [K04515; EC 2.7.11.17]
110588033: guanine nucleotide-binding protein G(I)/G(S)/G(O) subunit gamma-13 [K04547]
123323680: guanine nucleotide-binding protein G(I)/G(S)/G(O) subunit gamma-13 [K04547]
110579709: guanine nucleotide-binding protein G(q) subunit alpha [K04634]
ITPR1 (110584934): inositol 1,4,5-trisphosphate receptor type 1 isoform X1 [K04958]
TRPC4 (110570313): short transient receptor potential channel 4 [K04967]
ACTB (110572001): actin, cytoplasmic 1 [K05692]
ACTG1 (110572558): actin, cytoplasmic 2 [K05692]
PLCB3 (110575943): 1-phosphatidylinositol 4,5-bisphosphate phosphodiesterase beta-3 isoform X1 [K05858; EC 3.1.4.11]
PLCB1 (110579316): 1-phosphatidylinositol 4,5-bisphosphate phosphodiesterase beta-1 [K05858; EC 3.1.4.11]
PLCB4 (110579349): 1-phosphatidylinositol 4,5-bisphosphate phosphodiesterase beta-4 isoform X1 [K05858; EC 3.1.4.11]
PLCB2 (110585213): 1-phosphatidylinositol 4,5-bisphosphate phosphodiesterase beta-2 isoform X1 [K05858; EC 3.1.4.11]
MYO3B (110592107): myosin-IIIb [K08834; EC 2.7.11.1]
DAGLB (110571994): sn1-specific diacylglycerol lipase [K13806; EC 3.1.1.116]
DAGLA (110575884): sn1-specific diacylglycerol lipase [K13806; EC 3.1.1.116]
PPEF1 (110575015): serine/threonine-protein phosphatase with EF-hands 1 [K13807; EC 3.1.3.16]
PPEF2 (110591379): serine/threonine-protein phosphatase with EF-hands 2 [K13807; EC 3.1.3.16]
